MapMan bin: Photosynthesis > photorespiration > aminotransferase activities > serine-glyoxylate transaminase
Species: Aquilegia oxysepala
Database: MapMan bin assignment (PLAZA 5.0)
Identifier: 1.3.3.2
Parent bin: Photosynthesis > photorespiration > aminotransferase activities

Genes assigned to this bin (1):
- Aqoxy2G00323
